Folate biosynthesis in Rhizobacter gummiphilus NS21

Genome GCF_002116905.1 (Betaproteobacteria); 8 of 9 orthologous groups present.

- FolE, GTP cyclohydrolase I (COG0302; EC 3.5.4.16): A4W93_RS27225 (WP_085753597.1, 242 aa)
- NIF3, GTP cyclohydrolase II (COG0327; EC 3.5.4.16): A4W93_RS21960 (WP_085752632.1, 250 aa)
- PhoA, Alkaline phosphatase (COG1785; EC 3.1.3.1): A4W93_RS10015 (WP_237357742.1, 672 aa), A4W93_RS22970 (WP_085752823.1, 489 aa), A4W93_RS22975 (WP_085752824.1, 478 aa)
- FolB, Dihydroneopterin aldolase (COG1539; EC 4.1.2.25): A4W93_RS03005 (WP_085749193.1, 132 aa)
- FolK, 7,8-dihydro-6-hydroxymethylpterin-pyrophosphokinase (COG0801; EC 2.7.6.3): A4W93_RS18265 (WP_085751963.1, 160 aa)
- FolP, Dihydropteroate synthase (COG0294; EC 2.5.1.15): A4W93_RS16320 (WP_085751616.1, 281 aa)
- FolC, Folylpolyglutamate synthase/Dihydrofolate synthase (COG0285; EC 6.3.2.12;EC 6.3.2.17): A4W93_RS11740 (WP_085750779.1, 433 aa)
- FolA, Dihydrofolate reductase (COG0262; EC 1.5.1.3): A4W93_RS07655 (WP_085750054.1, 187 aa), A4W93_RS08395 (WP_099960040.1, 164 aa), A4W93_RS21645 (WP_085752577.1, 184 aa)
Not found in this genome: FolE2 (COG1469)
